A KEGG organism pathway
Organism: Metarhizium robertsii (Eukaryotes > Fungi > Ascomycetes > Sordariomycetes)
Derived from the reference map by orthology, which does not show that the pathway is active here.

[Interactions and regulation (reference wiring, genes placed by orthology)]
- D-Glucose is linked to MAA_03488 [GNAI]/MAA_05124 [GNAI] (relation type not given).
- MAA_03488 [GNAI]/MAA_05124 [GNAI] activates MAA_07239 [adenylate cyclase].
- MAA_06380 [KRAS]/MAA_11113 [KRAS] activates MAA_07239 [adenylate cyclase].
- MAA_05173 [HRAD1] binds MAA_04096 [HRAD17].
- The complex of MAA_07751 [MAD2] + MAA_08191 [MAD1] inhibits the complex of MAA_04652 [APC1] group (MAA_04652 [APC1], MAA_03913 [APC2], MAA_03443 [APC3], MAA_03573 [APC4], MAA_03722 [APC5], MAA_01547 [APC6], MAA_09174 [APC8], MAA_02591 [APC10], MAA_00520 [APC11]) + MAA_00735 [CDC20].
- MAA_02264 [CDC28] activates MAA_02803 [SWI6] by phosphorylation.
- MAA_05976 [PKA]/MAA_07427 [PKA] activates MAA_02988 [EFG1] by phosphorylation.
- MAA_06439 [NDT80] induces expression of MAA_07313 [CLB3_4].
- MAA_03072 [SWE1] inhibits MAA_02264 [CDC28] by phosphorylation.
- MAA_03454 [ESP1] inhibits the complex of MAA_05900 [SMC3] + MAA_03663 [SMC1] + MAA_09081 [REC8] + MAA_07307 [STAG1_2] and MAA_04173 [CDC14].
- MAA_04173 [CDC14] indirectly activates MAA_02264 [CDC28].
- MAA_03454 [ESP1] inhibits the complex of MAA_05900 [SMC3] + MAA_03663 [SMC1] + MAA_09081 [REC8] + MAA_07307 [STAG1_2].
- MAA_05976 [PKA]/MAA_07427 [PKA] inhibits MAA_00194 [RIM15] by phosphorylation.
- MAA_02264 [CDC28] activates MAA_04081 [CDC6] by phosphorylation.
- MAA_04081 [CDC6] binds MAA_00219 [ORC1] group (MAA_00219 [ORC1], MAA_08403 [ORC2], MAA_07217 [ORC3], MAA_06310 [ORC4], MAA_05320 [ORC5], MAA_01778 [ORC6]).
- MAA_00219 [ORC1] group binds MAA_09169 [MCM5] group (MAA_09169 [MCM5], MAA_05659 [MCM7], MAA_04206 [MCM4], MAA_09215 [MCM2], MAA_05286 [MCM3], MAA_02730 [MCM6]).
- The complex of MAA_06171 [PPP2R5] + MAA_03580 [PPP2R1]/MAA_05062 [PPP2C] indirectly activates MAA_09081 [REC8].
- MAA_07961 [CDC45] binds MAA_09169 [MCM5] group.
- The complex of MAA_06688 [CDC7] + MAA_02069 [DBF4] activates MAA_09169 [MCM5] group by phosphorylation.

[Genes]
- MAA_02388: PIK-related kinase, FAT [K07203; EC 2.7.11.1]
- MAA_02264: Cell division control protein 2 (Cyclin-dependent protein kinase) [K04563; EC 2.7.11.22]
- MAA_02803: ankyrin repeat domain-containing protein 52 [K06648]
- MAA_00993: hexose transporter-like protein [K08139]
- MAA_02398: monosaccharide transporter [K08139]
- MAA_08143: high affinity glucose transporter RGT2 [K08139]
- MAA_09234: Major facilitator superfamily domain protein [K08139]
- MAA_09904: galactose permease [K08139]
- MAA_04401: protein kinase SNF1 [K12761; EC 2.7.11.1]
- MAA_03488: Guanine nucleotide-binding protein alpha subunit [K04630]
- MAA_05124: guanine nucleotide-binding protein alpha-3 subunit [K04630]
- MAA_06380: Small GTPase superfamily, Ras type [K07827]
- MAA_11113: hypothetical protein [K07827]
- MAA_07239: adenylate cyclase [K01768; EC 4.6.1.1]
- MAA_05976: camp-dependent protein kinase catalytic subunit [K04345; EC 2.7.11.11]
- MAA_07427: cAMP dependent protein kinase 2 catalytic subunit [K04345; EC 2.7.11.11]
- MAA_02988: APSES transcription factor [K12763]
- MAA_04081: cell division control protein Cdc6 [K02213]
- MAA_00219: origin recognition complex subunit 1 [K02603]
- MAA_08403: origin recognition complex subunit 2 [K02604]
- MAA_07217: origin recognition complex subunit [K02605]
- MAA_06310: hypothetical protein [K02606]
- MAA_05320: Origin recognition complex, subunit 5 [K02607]
- MAA_01778: origin recognition complex subunit 6 [K02608]
- MAA_09215: DNA replication licensing factor mcm2 [K02540; EC 5.6.2.3]
- MAA_05286: DNA replication licensing factor mcm3 [K02541; EC 5.6.2.3]
- MAA_04206: cell division control protein 54 [K02212; EC 5.6.2.3]
- MAA_09169: MCM2/3/5 family protein [K02209; EC 5.6.2.3]
- MAA_02730: MCM2/3/5 family protein [K02542; EC 5.6.2.3]
- MAA_05659: DNA replication licensing factor mcm7 [K02210; EC 5.6.2.3]
- MAA_07961: CDC45-like protein [K06628]
- MAA_06688: Protein kinase-like protein [K02214; EC 2.7.11.1]
- MAA_02069: Zinc finger, DBF-type [K02309]
- MAA_00194: Serine/threonine-protein kinase, active site protein [K12767; EC 2.7.11.36]
- MAA_11544: hypothetical protein [K10878]
- MAA_06439: NDT80 DNA-binding domain protein [K12769]
- MAA_07313: Cyclin B, G2/mitotic-specific [K06659]
- MAA_04173: tyrosine-protein phosphatase CDC14 [K06639; EC 3.1.3.16, 3.1.3.48]
- MAA_00727: serine/threonine-protein phosphatase PP-Z [K06269; EC 3.1.3.16]
- MAA_05993: calcineurin-like phosphoesterase [K06269; EC 3.1.3.16]
- MAA_03072: Protein kinase-like protein [K03114; EC 2.7.11.1]
- MAA_05173: Repair protein Rad1/Rec1 [K02830; EC 3.1.11.2]
- MAA_04096: cell cycle checkpoint protein RAD17 [K06662]
- MAA_00521: serine/threonine protein kinase [K02216; EC 2.7.11.1]
- MAA_03454: separin [K02365; EC 3.4.22.49]
- MAA_03663: RecF/RecN/SMC [K06636]
- MAA_05900: RecF/RecN/SMC [K06669]
- MAA_09081: Rad21/Rec8 like protein [K12780]
- MAA_07307: Stromalin conservative domain protein [K06671]
- MAA_07751: DNA-binding HORMA [K02537]
- MAA_08191: M protein repeat protein [K06679]
- MAA_04652: hypothetical protein [K03348]
- MAA_03913: anaphase-promoting complex subunit ApcB, putative [K03349]
- MAA_03443: Tetratricopeptide repeat protein [K03350]
- MAA_03573: anaphase-promoting complex component Cut20/Apc4 [K03351]
- MAA_03722: Tetratricopeptide-like helical [K03352]
- MAA_01547: cell division control protein 16 [K03353]
- MAA_09174: anaphase-promoting complex subunit CDC23 [K03355]
- MAA_02591: Anaphase-promoting complex, subunit 10/DOC domain protein [K03357]
- MAA_00520: zinc finger domain-containing protein [K03358]
- MAA_00735: WD-repeat containing protein slp1 [K03363]
- MAA_00231: Mitotic checkpoint serine/threonine protein kinase, Bub1 [K02178; EC 2.7.11.1]
- MAA_00951: Protein phosphatase 2A, regulatory
- MAA_06171: serine/threonine protein phosphatase 2A [K11584]
- MAA_05062: serine/threonine-protein phosphatase PP2A catalytic subunit [K04382; EC 3.1.3.16]
- MAA_03580: protein phosphatase PP2A regulatory subunit [K03456]

The pathway described above: Meiosis - yeast - Metarhizium robertsii
KEGG pathway maj04113
Class: Cellular Processes > Cell growth and death
